Coenzyme metabolism > iron-sulfur cluster assembly machinery > plastidial SUF system > transfer phase
Arabidopsis thaliana, MapMan bin assignment (PLAZA 5.0)

Identifier: 7.11.1.2
Parent bin: Coenzyme metabolism > iron-sulfur cluster assembly machinery > plastidial SUF system
Child terms with annotated genes: Coenzyme metabolism > iron-sulfur cluster assembly machinery > plastidial SUF system > transfer phase > scaffold protein (SUF-A) (1); Coenzyme metabolism > iron-sulfur cluster assembly machinery > plastidial SUF system > transfer phase > scaffold protein (NFU1/2/3) (3); Coenzyme metabolism > iron-sulfur cluster assembly machinery > plastidial SUF system > transfer phase > scaffold protein (HCF101) (1); Coenzyme metabolism > iron-sulfur cluster assembly machinery > plastidial SUF system > transfer phase > assembly factor (IBA57) (1); Coenzyme metabolism > iron-sulfur cluster assembly machinery > plastidial SUF system > transfer phase > redox-dependent regulator (BolA2) (1)

Coenzyme metabolism > iron-sulfur cluster assembly machinery > plastidial SUF system > transfer phase > scaffold protein (SUF-A) (1):
- CPISCA (chloroplast-localized ISCA-like protein)

Coenzyme metabolism > iron-sulfur cluster assembly machinery > plastidial SUF system > transfer phase > scaffold protein (NFU1/2/3) (3):
- NFU1 (NFU domain protein 1)
- NFU2 (NIFU-like protein 2)
- NFU3 (NFU domain protein 3)

Coenzyme metabolism > iron-sulfur cluster assembly machinery > plastidial SUF system > transfer phase > scaffold protein (HCF101) (1):
HCF101

Coenzyme metabolism > iron-sulfur cluster assembly machinery > plastidial SUF system > transfer phase > assembly factor (IBA57) (1):
AT1G60990

Coenzyme metabolism > iron-sulfur cluster assembly machinery > plastidial SUF system > transfer phase > redox-dependent regulator (BolA2) (1):
- AT5G09830 (BolA-like family protein)
